A KEGG organism pathway
Organism: Yersinia frederiksenii (Prokaryotes > Bacteria > Enterobacteria > Yersinia)
Projected from a reference pathway through KEGG orthologs, so not all of it need apply to this organism.

Reaction sequence 1
(1) Pyruvate + Thiamin diphosphate => 2-(alpha-Hydroxyethyl)thiamine diphosphate. Pyruvate + Thiamin diphosphate <=> 2-(alpha-Hydroxyethyl)thiamine diphosphate + CO2 (R00014, EC 1.2.4.1). Catalysed by pyruvate dehydrogenase E1 component: aceE (AW19_4034).
(2) 2-(alpha-Hydroxyethyl)thiamine diphosphate + Enzyme N6-(lipoyl)lysine <=> [Dihydrolipoyllysine-residue acetyltransferase] S-acetyldihydrolipoyllysine + Thiamin diphosphate (R03270, EC 1.2.4.1). Catalysed by pyruvate dehydrogenase E1 component: aceE.
(3) [Dihydrolipoyllysine-residue acetyltransferase] S-acetyldihydrolipoyllysine <=> Acetyl-CoA + Enzyme N6-(dihydrolipoyl)lysine. Acetyl-CoA + Enzyme N6-(dihydrolipoyl)lysine <=> CoA + [Dihydrolipoyllysine-residue acetyltransferase] S-acetyldihydrolipoyllysine (R02569, EC 2.3.1.12). Catalysed by pyruvate dehydrogenase E2 component (dihydrolipoyllysine-residue acetyltransferase): aceF (AW19_4035).
  Alternative to steps 1-3: Pyruvate => Acetyl-CoA. Pyruvate + CoA + NAD+ <=> Acetyl-CoA + CO2 + NADH + H+ (R00209, EC 1.2.1.104). Catalysed by pyruvate dehydrogenase E1 component: aceE; dihydrolipoyl dehydrogenase: AW19_3080, lpdA (AW19_4036); pyruvate dehydrogenase E2 component (dihydrolipoyllysine-residue acetyltransferase): aceF. Alternatively: 2 Reduced ferredoxin + Acetyl-CoA + CO2 + 2 H+ <=> 2 Oxidized ferredoxin + Pyruvate + CoA (R01196, EC 1.2.7.1). Catalysed by pyruvate-ferredoxin/flavodoxin oxidoreductase: nifJ (AW19_1306). Alternatively: Pyruvate + CoA + Oxidized flavodoxin <=> Acetyl-CoA + CO2 + Reduced flavodoxin (R10866, EC 1.2.8.1). Catalysed by pyruvate-ferredoxin/flavodoxin oxidoreductase: nifJ.
(4) Enzyme N6-(dihydrolipoyl)lysine <=> Enzyme N6-(lipoyl)lysine. Enzyme N6-(dihydrolipoyl)lysine + NAD+ <=> Enzyme N6-(lipoyl)lysine + NADH + H+ (R07618, EC 1.8.1.4). Catalysed by dihydrolipoyl dehydrogenase: AW19_3080, lpdA.

Reaction sequence 2
(1) Acetyl-CoA <=> Acetyl phosphate. Acetyl-CoA + Orthophosphate <=> CoA + Acetyl phosphate (R00230, EC 2.3.1.8). Catalysed by phosphate acetyltransferase: pta (AW19_1872).
(2) Acetyl phosphate <=> Acetate. ATP + Acetate <=> ADP + Acetyl phosphate (R00315, EC 2.7.2.1). Catalysed by acetate kinase: ackA (AW19_1871).

Reaction sequence 3
(1) Phosphoenolpyruvate + CO2 => Oxaloacetate. Orthophosphate + Oxaloacetate <=> H2O + Phosphoenolpyruvate + CO2 (R00345, EC 4.1.1.31). Catalysed by phosphoenolpyruvate carboxylase: AW19_3093.
(2) Oxaloacetate <=> (S)-Malate. (S)-Malate + NAD+ <=> Oxaloacetate + NADH + H+ (R00342, EC 1.1.1.37). Catalysed by malate dehydrogenase: mdh (AW19_3790).

Further reactions
  (S)-Malate <=> Pyruvate + CO2. (S)-Malate + NADP+ <=> Pyruvate + CO2 + NADPH + H+ (R00216, EC 1.1.1.40). Catalysed by malate dehydrogenase (oxaloacetate-decarboxylating)(NADP+): maeB (AW19_347).
  Pyruvate <=> Phosphoenolpyruvate. ATP + Pyruvate + H2O <=> AMP + Phosphoenolpyruvate + Orthophosphate (R00199, EC 2.7.9.2). Catalysed by pyruvate, water dikinase: ppsA (AW19_1383).
  Phosphoenolpyruvate => Pyruvate. ATP + Pyruvate <=> ADP + Phosphoenolpyruvate (R00200, EC 2.7.1.40). Catalysed by pyruvate kinase: pyk (AW19_1048), pyk (AW19_1371).
  Acetyl phosphate => Acetate. Acetyl phosphate + H2O <=> Acetate + Orthophosphate (R00317, EC 3.6.1.7). Catalysed by acylphosphatase: yccX (AW19_1639).
  Acetyl-CoA + Formate <=> Pyruvate. Acetyl-CoA + Formate <=> CoA + Pyruvate (R00212, EC 2.3.1.54). Catalysed by formate C-acetyltransferase: pflB (AW19_1699).
  Acetate <=> Acetyl adenylate. ATP + Acetate <=> Diphosphate + Acetyl adenylate (R00316, EC 6.2.1.1). Catalysed by acetyl-CoA synthetase: acs (AW19_3585).
  Acetyl adenylate <=> Acetyl-CoA. Acetyl adenylate + CoA <=> AMP + Acetyl-CoA (R00236, EC 6.2.1.1). Catalysed by acetyl-CoA synthetase: acs.
  Acetyl-CoA => (S)-Malate. (S)-Malate + CoA <=> Acetyl-CoA + H2O + Glyoxylate (R00472, EC 2.3.3.9). Catalysed by malate synthase: aceB (AW19_2883).
  (S)-Malate <=> Pyruvate. (S)-Malate + NAD+ <=> Pyruvate + CO2 + NADH + H+ (R00214, EC 1.1.1.38). Catalysed by malate dehydrogenase (oxaloacetate-decarboxylating): maeA (AW19_658).
  Pyruvate => Acetate. Pyruvate + Ubiquinone + H2O <=> Acetate + Ubiquinol + CO2 (R03145, EC 1.2.5.1). Catalysed by pyruvate dehydrogenase (quinone): poxB (AW19_1724).
  Acetyl-CoA => Malonyl-CoA. ATP + Acetyl-CoA + HCO3- <=> ADP + Orthophosphate + Malonyl-CoA (R00742, EC 6.4.1.2). Catalysed by acetyl-CoA carboxylase, biotin carboxylase subunit: accC (AW19_2825); acetyl-CoA carboxylase carboxyl transferase subunit alpha: accA (AW19_2250); acetyl-CoA carboxylase carboxyl transferase subunit beta: accD (AW19_1892); acetyl-CoA carboxylase biotin carboxyl carrier protein: accB (AW19_2824).
  Acetyl-CoA => alpha-Isopropylmalate. alpha-Isopropylmalate + CoA <=> Acetyl-CoA + 3-Methyl-2-oxobutanoic acid + H2O (R01213, EC 2.3.3.13). Catalysed by 2-isopropylmalate synthase: leuA (AW19_3994).
  Pyruvate <=> (R)-Lactate. (R)-Lactate + Quinone <=> Pyruvate + Hydroquinone (R11591, EC 1.1.5.12). Catalysed by D-lactate dehydrogenase (quinone): AW19_579.
  (R)-Lactate <=> Pyruvate. (R)-Lactate + NAD+ <=> Pyruvate + NADH + H+ (R00704, EC 1.1.1.28). Catalysed by D-lactate dehydrogenase (quinone): AW19_579; D-lactate dehydrogenase: ldhA (AW19_1302).
  Oxaloacetate <=> Phosphoenolpyruvate. ATP + Oxaloacetate <=> ADP + Phosphoenolpyruvate + CO2 (R00341, EC 4.1.1.49). Catalysed by phosphoenolpyruvate carboxykinase (ATP): pckA (AW19_3472).
  Phosphoenolpyruvate => Pyruvate. Nucleoside triphosphate + Pyruvate <=> NDP + Phosphoenolpyruvate (R02320, EC 2.7.1.40). Catalysed by pyruvate kinase: pyk.
  (S)-Malate <=> Fumarate. (S)-Malate <=> Fumarate + H2O (R01082, EC 4.2.1.2). Catalysed by fumarate hydratase, class I: fumA (AW19_26); fumarate hydratase, class II: fumC (AW19_1222).
  Fumarate => Succinate. Quinone + Succinate <=> Hydroquinone + Fumarate (R02164, EC 1.3.5.1). Catalysed by succinate dehydrogenase flavoprotein subunit: frdA (AW19_3738); succinate dehydrogenase iron-sulfur subunit: frdB (AW19_3737); succinate dehydrogenase subunit C: frdC (AW19_3736); succinate dehydrogenase subunit D: frdD (AW19_3735).
  Ethanol <=> Acetaldehyde. Ethanol + NADP+ <=> Acetaldehyde + NADPH + H+ (R00746, EC 1.1.1.2). Catalysed by alcohol dehydrogenase (NADP+): AW19_2724.
  Acetaldehyde <=> Acetyl-CoA. Acetaldehyde + CoA + NAD+ <=> Acetyl-CoA + NADH + H+ (R00228, EC 1.2.1.10). Catalysed by acetaldehyde dehydrogenase / alcohol dehydrogenase: adhE (AW19_1111).
  Ethanol <=> Acetaldehyde. Ethanol + NAD+ <=> Acetaldehyde + NADH + H+ (R00754, EC 1.1.1.1). Catalysed by S-(hydroxymethyl)glutathione dehydrogenase / alcohol dehydrogenase: AW19_631; acetaldehyde dehydrogenase / alcohol dehydrogenase: adhE.
  (R)-S-Lactoylglutathione => (R)-Lactate. (R)-S-Lactoylglutathione + H2O <=> Glutathione + (R)-Lactate (R01736, EC 3.1.2.6). Catalysed by hydroxyacylglutathione hydrolase: AW19_1673, gloB (AW19_75).
  (R)-Lactaldehyde <=> Methylglyoxal. (R)-Lactaldehyde + NAD+ <=> Methylglyoxal + NADH + H+ (R02527, EC 1.1.1.79). Catalysed by glyoxylate/hydroxypyruvate reductase: ghrA (AW19_1019).
  (R)-S-Lactoylglutathione <=> Methylglyoxal. (R)-S-Lactoylglutathione <=> Glutathione + Methylglyoxal (R02530, EC 4.4.1.5). Catalysed by lactoylglutathione lyase: gloA (AW19_1356).

Other genes on the map
  ghrB (AW19_3309): glyoxylate/hydroxypyruvate reductase B [K00090; EC 1.1.1.79, 1.1.1.81, 1.1.1.215]
  AW19_1066: fumarylacetoacetate (FAA) hydrolase family protein [K29029; EC 5.3.2.2]

Compounds on the reference map, across all species
Pyruvate; Acetyl-CoA; Acetate; Oxaloacetate; Succinate; Formate; Thiamin diphosphate; Phosphoenolpyruvate; Malonyl-CoA; Acetaldehyde; Fumarate; (S)-Malate; (S)-Lactate; Acetyl phosphate; (R)-Lactate; Acetoacetyl-CoA; (S)-Lactaldehyde; Ethanol; Methylglyoxal; (R)-Lactaldehyde; (R)-2-Hydroxybutane-1,2,4-tricarboxylate; (R)-2-Ethylmalate; alpha-Isopropylmalate; Acetylenedicarboxylate; (R)-S-Lactoylglutathione; 2-Hydroxyethylenedicarboxylate; 2-(alpha-Hydroxyethyl)thiamine diphosphate; Acetyl adenylate; 2-Propylmalate; Enzyme N6-(lipoyl)lysine; Enzyme N6-(dihydrolipoyl)lysine; [Dihydrolipoyllysine-residue acetyltransferase] S-acetyldihydrolipoyllysine

The pathway described above: Pyruvate metabolism - Yersinia frederiksenii
KEGG pathway yfr00620
Class: Metabolism > Carbohydrate metabolism

Modules complete in this genome
  Phosphate acetyltransferase-acetate kinase pathway, acetyl-CoA => acetate (M00579)
  CAM (Crassulacean acid metabolism), dark (M00168)
  Pyruvate oxidation, pyruvate => acetyl-CoA (M00307)

Related pathways
  Glycolysis / Gluconeogenesis; Citrate cycle (TCA cycle); Fatty acid biosynthesis; Alanine, aspartate and glutamate metabolism; Glycine, serine and threonine metabolism; Valine, leucine and isoleucine biosynthesis; Lysine biosynthesis; Glyoxylate and dicarboxylate metabolism; Propanoate metabolism; Butanoate metabolism; Nicotinate and nicotinamide metabolism
